Pathway: Dorso-ventral axis formation - Plectropomus leopardus (leopard coralgrouper)
KEGG pathway plep04320
Organism: Plectropomus leopardus (leopard coralgrouper) (Eukaryotes > Animals > Fishes > other Teleostei)
Projected from a reference pathway through KEGG orthologs, so not all of it need apply to this organism.
Class: Organismal Systems > Development and regeneration

Interactions and regulation (reference wiring, genes placed by orthology)
- egfra activates grb2a/grb2b.
- sos2 binds grb2a/grb2b.
- kras/121956927 [KRAS] binds grb2a/grb2b.
- kras/121956927 [KRAS] activates braf.
- braf phosphorylates map2k1.
- map2k1 phosphorylates mapk1/mapk3.
- mapk1/mapk3 phosphorylates ets1.
- mapk1/mapk3 inhibits etv7/etv6/121964360 [ETV6_7].

Genes
- spire1b (121945093): spire [K02098]
- spire2 (121950230): spire [K02098]
- spire1a (121957612): spire [K02098]
- piwil1 (121944107): aubergine [K02156]
- piwil2 (121944370): aubergine [K02156]
- notch1b (121945063): Notch 1 [K02599]
- notch1a (121959471): Notch 1 [K02599]
- cpeb2 (121940873): cytoplasmic polyadenylation element-binding protein [K02602]
- 121943719: cytoplasmic polyadenylation element-binding protein [K02602]
- 121947882: cytoplasmic polyadenylation element-binding protein [K02602]
- cpeb4b (121952154): cytoplasmic polyadenylation element-binding protein [K02602]
- cpeb3 (121954230): cytoplasmic polyadenylation element-binding protein [K02602]
- ets1 (121942788): protein C-ets-1 isoform X1 [K02678]
- sos2 (121953241): son of sevenless homolog 2 isoform X1 [K03099]
- etv7 (121947372): transcription factor ETV7 isoform X1 [K03211]
- etv6 (121961173): LOW QUALITY PROTEIN: transcription factor ETV6-like [K03211]
- 121964360: transcription factor ETV6-like [K03211]
- egfra (121951033): epidermal growth factor receptor [K04361; EC 2.7.10.1]
- grb2a (121942232): growth factor receptor-bound protein 2-like isoform X1 [K04364]
- grb2b (121956174): growth factor receptor-bound protein 2b [K04364]
- braf (121961201): serine/threonine-protein kinase B-raf isoform X1 [K04365; EC 2.7.11.1]
- map2k1 (121950008): dual specificity mitogen-activated protein kinase kinase 1 [K04368; EC 2.7.12.2]
- mapk1 (121944320): mitogen-activated protein kinase 1 [K04371; EC 2.7.11.24]
- mapk3 (121956713): mitogen-activated protein kinase 3 [K04371; EC 2.7.11.24]
- kras (121949688): GTPase KRas isoform X1 [K07827]
- 121956927: zgc:55558 [K07827]
- notch2 (121938670): Notch 2 [K20994]
- notch3 (121956521): Notch 3 [K20995]
